Pathway: Streptomycin biosynthesis - Croceibacter atlanticus
KEGG pathway cat00521
Organism: Croceibacter atlanticus (Prokaryotes > Bacteria > Bacteroidota > Croceibacter)
The steps and any description are KEGG's general ones. This genome's genes are matched to them by orthology.
Class: Metabolism > Biosynthesis of other secondary metabolites

dTDP-L-Rha biosynthesis, Glc-1P => dTDP-L-Rha (module M00793, complete in this genome):
Step 1: D-Glucose 1-phosphate => dTDP-glucose. dTTP + D-Glucose 1-phosphate <=> Diphosphate + dTDP-glucose (R02328, EC 2.7.7.24). Catalysed by glucose-1-phosphate thymidylyltransferase: CA2559_03545, CA2559_13103.
Step 2: dTDP-glucose => dTDP-4-oxo-6-deoxy-D-glucose. dTDP-glucose <=> dTDP-4-oxo-6-deoxy-D-glucose + H2O (R06513, EC 4.2.1.46). Catalysed by dTDP-glucose 4,6-dehydratase: CA2559_02955, CA2559_13118.
Step 3: dTDP-4-oxo-6-deoxy-D-glucose <=> dTDP-4-dehydro-beta-L-rhamnose (R06514, EC 5.1.3.13). Catalysed by dTDP-4-dehydrorhamnose 3,5-epimerase: CA2559_13113.
Step 4: dTDP-4-dehydro-beta-L-rhamnose => dTDP-L-rhamnose. dTDP-L-rhamnose + NADP+ <=> dTDP-4-dehydro-beta-L-rhamnose + NADPH + H+ (R02777, EC 1.1.1.133). Catalysed by dTDP-4-dehydrorhamnose reductase: CA2559_13108.

Further reactions:
* D-Glucose 1-phosphate <=> D-Glucose 6-phosphate (R08639, EC 5.4.2.2). Catalysed by phosphoglucomutase: CA2559_11243.

Modules complete in this genome:
* dTDP-L-Rha biosynthesis, Glc-1P => dTDP-L-Rha (M00793)
